A KEGG organism pathway
Organism: Maniola jurtina (meadow brown) (Eukaryotes > Animals > Insects > Lepidoptera)
The steps and any description are KEGG's general ones. This genome's genes are matched to them by orthology.

Genes:
Iswi (123866315): chromatin-remodeling complex ATPase chain Iswi isoform X1 [K11654; EC 5.6.2.-]
Acf (123874929): bromodomain adjacent to zinc finger domain protein 1A isoform X1 [K11655]
123879027: uncharacterized protein LOC123879027 isoform X1 [K26167]
Chrac-16 (123874543): chromatin accessibility complex 16kD protein [K11656]
Chrac-14 (123877958): DNA polymerase epsilon subunit 3 [K02326; EC 2.7.7.7]
E(bx) (123880843): nucleosome-remodeling factor subunit NURF301 isoform X1 [K11728]
Caf1-55 (123873887): chromatin assembly factor 1 p55 subunit [K10752]
123881026: chromatin complexes subunit BAP18-like isoform X1 [K23406]
Mi-2 (123879958): chromodomain-helicase-DNA-binding protein Mi-2 homolog isoform X1 [K11643; EC 5.6.2.-]
HDAC1 (123868242): histone deacetylase HDAC1 [K06067; EC 3.5.1.98]
MBD-like (123874628): methyl-CpG-binding domain protein 3 [K11590]
MTA1-like (123875329): metastasis-associated protein MTA3 isoform X1 [K11660]
simj (123865360): transcriptional repressor p66-alpha [K23194]
brm (123864119): ATP-dependent helicase brm isoform X1 [K11647; EC 5.6.2.-]
Snr1 (123870811): SWI/SNF-related matrix-associated actin-dependent regulator of chromatin subfamily B member 1-A [K11648]
mor (123876931): SWI/SNF complex subunit SMARCC2 isoform X1 [K11649]
123879559: uncharacterized protein LOC123879559 [K11650]
123879760: brahma-associated protein of 60 kDa-like [K11650]
Bap111 (123876306): SWI/SNF-related matrix-associated actin-dependent regulator of chromatin subfamily E member 1 isoform X1 [K11651]
A1 (123865384): actin, muscle [K05692]
123871897: actin, cytoplasmic A3a [K05692]
123871898: actin-5C [K05692]
Bap55 (123879141): actin-like protein 6A [K11652]
BCL7-like (123879892): B-cell CLL/lymphoma 7 protein family member A [K25605]
osa (123876692): trithorax group protein osa isoform X1 [K11653]
d4 (123865203): zinc finger protein ubi-d4-like isoform X1 [K13196]
polybromo (123877757): protein polybromo-1 isoform X1 [K11757]
123875849: bromodomain-containing protein 7-like isoform X1 [K11723]
Ino80 (123876869): chromatin-remodeling ATPase INO80 isoform X1 [K11665; EC 5.6.2.-]
123880434: INO80 complex subunit B [K11666]
123871981: INO80 complex subunit C [K11667]
123872488: uncharacterized protein LOC123872488 [K11669]
Rcd5 (123874279): microspherule protein 1 [K11674]
Uch-L5 (123873861): ubiquitin carboxyl-terminal hydrolase isozyme L5 [K05610; EC 3.4.19.12]
pont (123867177): ruvB-like helicase 1 [K04499; EC 5.6.2.4]
rept (123879636): ruvB-like 2 [K11338; EC 5.6.2.3]
Arp5 (123873635): actin-related protein 5 [K11672]
Arp8 (123865502): actin-related protein 8 [K11673]
PHO (123870941): transcriptional repressor protein YY1-like isoform X1 [K09201]
123872137: high mobility group B protein 3 [K11680]
dom (123878911): helicase domino [K11661; EC 5.6.2.-]
DMAP1 (123869545): DNA methyltransferase 1-associated protein 1 [K11324]
Gas41 (123879712): YEATS domain-containing protein 4 [K11341]
YL-1 (123868997): vacuolar protein sorting-associated protein 72 homolog [K11664]
H2ax-l (123867127): histone H2A, sperm-like [K11251]
His2Av (123869253): histone H2A.V [K11251]
123878694: histone H2A [K11251]
123878695: histone H2A [K11251]
123878696: histone H2A [K11251]
123878697: histone H2A [K11251]
123878699: histone H2A [K11251]
123878700: histone H2A [K11251]
123878701: histone H2A [K11251]
123878702: histone H2A [K11251]
123878703: histone H2A [K11251]
123878704: histone H2A [K11251]
123878705: histone H2A [K11251]
123878706: histone H2A [K11251]
123878707: histone H2A [K11251]
123879268: histone H2A, sperm-like [K11251]
Arp6 (123878922): actin-related protein 6 [K11662]
123873579: zinc finger HIT domain-containing protein 1 [K11663]
Nipped-A (123868109): transcription-associated protein 1 isoform X1 [K08874]
MRG15 (123874344): mortality factor 4-like protein 1 [K11339]
MrgBP (123865258): MRG/MORF4L-binding protein [K11343]
Ing3 (123873957): inhibitor of growth protein 3 [K11319]
E(Pc) (123878975): uncharacterized protein LOC123878975 isoform X1 [K11322]
Eaf6 (123866939): chromatin modification-related protein MEAF6 [K11344]
Tip60 (123873275): histone acetyltransferase Tip60 isoform X1 [K11304; EC 2.3.1.48]

Name of this pathway: ATP-dependent chromatin remodeling - Maniola jurtina (meadow brown)
KEGG pathway mju03082
Class: Genetic Information Processing > Chromosome
